Polypeptide chain elongation in Vreelandella songnenensis

Class: Protein biosynthesis. Proteins placed by automatic annotation (unreviewed entries).

Other members. Genes: efp (B0H98_101177, A0A2T0V7N5)
